IMP biosynthesis via de novo pathway in Bipolaris maydis ATCC 48331

Class: Purine metabolism. Proteins placed by automatic annotation (unreviewed entries).

Sub-pathway: IMP from 5-formamido-1-(5-phospho-D-ribosyl)imidazole-4-carboxamide
Step 1 of 1: IMP cyclohydrolase (EC 3.5.4.10); phosphoribosylaminoimidazolecarboxamide formyltransferase (EC 2.1.2.3). Genes: COCC4DRAFT_80222 (N4XDM9)
  IMP + H2O = 5-formamido-1-(5-phospho-D-ribosyl)imidazole-4-carboxamide [RHEA:18445]
  (6R)-10-formyltetrahydrofolate + 5-amino-1-(5-phospho-beta-D-ribosyl)imidazole-4-carboxamide = 5-formamido-1-(5-phospho-D-ribosyl)imidazole-4-carboxamide + (6S)-5,6,7,8-tetrahydrofolate [RHEA:22192]

Sub-pathway: N(1)-(5-phospho-D-ribosyl)glycinamide from 5-phospho-alpha-D-ribose 1-diphosphate
Step 1 of 2: amidophosphoribosyltransferase (EC 2.4.2.14). Genes: COCC4DRAFT_157106 (N4Y099)
  5-phospho-beta-D-ribosylamine + L-glutamate + diphosphate = 5-phospho-alpha-D-ribose 1-diphosphate + L-glutamine + H2O [RHEA:14905]

Sub-pathway: N(2)-formyl-N(1)-(5-phospho-D-ribosyl)glycinamide from N(1)-(5-phospho-D-ribosyl)glycinamide (10-formyl THF route)
Step 1 of 1: phosphoribosylglycinamide formyltransferase 1 (EC 2.1.2.2). Genes: COCC4DRAFT_139174 (N4XDG1)
  N(1)-(5-phospho-beta-D-ribosyl)glycinamide + (6R)-10-formyltetrahydrofolate = N(2)-formyl-N(1)-(5-phospho-beta-D-ribosyl)glycinamide + (6S)-5,6,7,8-tetrahydrofolate + H(+) [RHEA:15053]

Sub-pathway: 5-amino-1-(5-phospho-D-ribosyl)imidazole from N(2)-formyl-N(1)-(5-phospho-D-ribosyl)glycinamide
Step 1 of 2: phosphoribosylformylglycinamidine synthase (EC 6.3.5.3). Genes: COCC4DRAFT_162184 (N4XHD2)
  N(2)-formyl-N(1)-(5-phospho-beta-D-ribosyl)glycinamide + L-glutamine + ATP + H2O = 2-formamido-N(1)-(5-O-phospho-beta-D-ribosyl)acetamidine + L-glutamate + ADP + phosphate + H(+) [RHEA:17129]
Step 2 of 2: phosphoribosylformylglycinamidine cyclo-ligase (EC 6.3.3.1). Genes: COCC4DRAFT_144739 (N4XBQ6)
  2-formamido-N(1)-(5-O-phospho-beta-D-ribosyl)acetamidine + ATP = 5-amino-1-(5-phospho-beta-D-ribosyl)imidazole + ADP + phosphate + H(+) [RHEA:23032]

Sub-pathway: 5-amino-1-(5-phospho-D-ribosyl)imidazole-4-carboxylate from 5-amino-1-(5-phospho-D-ribosyl)imidazole (carboxylase route)
Step 1 of 1: phosphoribosylaminoimidazole carboxylase (EC 4.1.1.21). Genes: COCC4DRAFT_207340 (N4WHP6)
  5-amino-1-(5-phospho-D-ribosyl)imidazole-4-carboxylate + H(+) = 5-amino-1-(5-phospho-beta-D-ribosyl)imidazole + CO2 [RHEA:10792]

Not placed at a step:
Member: homoserine kinase (EC 2.7.1.39). Genes: COCC4DRAFT_67414 (N4XBI7)
  L-homoserine + ATP = O-phospho-L-homoserine + ADP + H(+) [RHEA:13985]
Other members. Genes: COCC4DRAFT_19326 (N4XMD8)
